Path2Models BMID000000140919: Butanoate metabolism
Organism: Xenopus laevis
18 reactions and 35 genes.
The model assigns no subsystems; reactions are grouped by the KEGG pathway of their KEGG reaction, so a group may be only a fragment of its pathway. Arrows are two-way because the pipeline did not curate directions.

1. Butanoyl-CoA:oxygen 2-oxidoreductase, EC 1.3.3.6, 1.3.8.1, 1.3.8.7, 1.3.99.-, 1.3.99.2, 1.3.99.3
   H(+) + crotonoyl-CoA(4-) + FADH2 ⇌ H(+) + butanoyl-CoA + FAD  (intracellular)
   Genes: acads.L or acadm.L or acadm.S or acox1.S or acox1.L

2. Butanoyl-CoA:(acceptor) 2,3-oxidoreductase, EC 1.3.1.44, 1.3.8.1, 1.3.99.2
   H(+) + NADH(2-) + crotonoyl-CoA(4-) ⇌ butanoyl-CoA + NAD(+)  (intracellular)
   Genes: acads.L or acox1.S or acadm.L or acadm.S or acox1.L

3. Butanoate:CoA ligase (AMP-forming), EC 6.2.1.2, 6.2.1.30
   diphosphate(3-) + AMP + butanoyl-CoA ⇌ CoA + ATP + butyrate  (intracellular)
   Genes: acsm3.L

4. Butanoyl-CoA:acetate CoA-transferase, EC 2.8.3.8
   acetyl-CoA(4-) + butyrate ⇌ butanoyl-CoA + acetate  (intracellular)
   Genes: acsm3.L

5. (S)-3-Hydroxybutanoyl-CoA:NAD+ oxidoreductase, EC 1.1.1.157, 1.1.1.211, 1.1.1.35
   H(+) + NADH(2-) + acetoacetyl-CoA(4-) ⇌ (S)-3-hydroxybutanoyl-CoA(4-) + NAD(+)  (intracellular)
   Genes: hadh.L

6. (S)-3-Hydroxybutanoyl-CoA hydro-lyase, EC 4.2.1.-, 4.2.1.116, 4.2.1.17, 4.2.1.55
   H2O + crotonoyl-CoA(4-) ⇌ (S)-3-hydroxybutanoyl-CoA(4-)  (intracellular)
   Genes: hadha.S or echs1.L

7. (S)-3-Hydroxybutanoyl-CoA:NADP+ oxidoreductase, EC 1.1.1.157, 1.1.1.35
   H(+) + acetoacetyl-CoA(4-) + NADPH ⇌ (S)-3-hydroxybutanoyl-CoA(4-) + NADP(+)  (intracellular)
   Genes: hadh.L

8. (R)-3-Hydroxybutanoate:NAD+ oxidoreductase, EC 1.1.1.30
   (R)-3-hydroxybutanoate + NAD(+) ⇌ H(+) + NADH(2-) + acetoacetate  (intracellular)
   Genes: bdh2.L

9. (S)-3-hydroxy-3-methylglutaryl-CoA acetoacetate-lyase (acetyl-CoA-forming), EC 4.1.3.4
   acetoacetate + acetyl-CoA(4-) ⇌ (3S)-3-hydroxy-3-methylglutaryl-CoA(5-)  (intracellular)
   Genes: hmgcl.S

10. acetyl-CoA:acetoacetyl-CoA C-acetyltransferase (thioester-hydrolysing, carboxymethyl-forming), EC 2.3.3.10, 4.1.3.5
   H(+) + CoA + (3S)-3-hydroxy-3-methylglutaryl-CoA(5-) ⇌ acetoacetyl-CoA(4-) + H2O + acetyl-CoA(4-)  (intracellular)
   Genes: 100505431 or hmgcs1.L or hmgcs1.S

11. Acetyl-CoA:acetyl-CoA C-acetyltransferase, EC 2.3.1.16, 2.3.1.9
   CoA + acetoacetyl-CoA(4-) ⇌ 2 acetyl-CoA(4-)  (intracellular)
   Genes: acat2.L or acat2.S or MGC81403 or acat1.L or acat1.S

12. Acetyl-CoA:formate C-acetyltransferase, EC 1.97.1.4, 2.3.1.54
   CoA + pyruvate ⇌ acetyl-CoA(4-) + formate  (intracellular)
   Genes: dld.S or pdhb.L or dlat.L or pdhb.S or pdha1.L or pdhx.L or pdha1.S

13. pyruvate:ferredoxin 2-oxidoreductase (CoA-acetylating), EC 1.2.7.-, 1.2.7.1
   H(+) + CO(2) + reduced ferredoxin + acetyl-CoA(4-) ⇌ CoA + oxidized ferredoxin + pyruvate  (intracellular)
   Genes: dld.S or pdhb.L or dlat.L or pdhb.S or pdha1.L or pdhx.L or pdha1.S

14. 4-aminobutyrate transaminase (pyruvate dependent), EC 2.6.1.-, 2.6.1.96
   4-oxobutanoate + L-alanine zwitterion ⇌ 4-aminobutanoate + pyruvate  (intracellular)
   Genes: abat.S or abat.L

15. 4-aminobutanoate:2-oxoglutarate aminotransferase, EC 2.6.1.19
   4-oxobutanoate + L-glutamate ⇌ 4-aminobutanoate + 2-oxoglutarate  (intracellular)
   Genes: abat.S or abat.L

16. L-glutamate 1-carboxy-lyase (4-aminobutanoate-forming), EC 4.1.1.15, 4.1.1.19
   H(+) + L-glutamate ⇌ CO(2) + 4-aminobutanoate  (intracellular)
   Genes: gad1.L

17. succinyl-CoA:acetoacetate CoA-transferase, EC 2.8.3.5
   acetoacetate + succinyl-CoA(5-) ⇌ acetoacetyl-CoA(4-) + succinate(2-)  (intracellular)
   Genes: oxct1.L

18. Succinate:ubiquinone oxidoreductase, EC 1.3.5.1
   succinate(2-) + Ubiquinone ⇌ Ubiquinol + fumarate(2-)  (intracellular)
   Genes: sdhb.S or sdha.S or sdha.L or sdhd.S or sdhd.L

Genes: sdhb.S, sdha.S, sdha.L, sdhd.S, sdhd.L, acads.L, acadm.L, acadm.S, acox1.S, acox1.L, hadh.L, hadha.S, echs1.L, acat2.L, acat2.S, MGC81403, acat1.L, acat1.S, 100505431, hmgcs1.L, hmgcs1.S, hmgcl.S, bdh2.L, oxct1.L, abat.S, abat.L, gad1.L, acsm3.L, dld.S, pdhb.L, dlat.L, pdhb.S, pdha1.L, pdhx.L, pdha1.S